methylsalicylate biosynthesis

Organism: Zea mays NC350
Source: MaizeGDB_E2P2_NC350 E2P2 pathway table (computationally predicted pathway/genome database)

Steps:
1. S-adenosyl-L-methionine + salicylate => methylsalicylate + S-adenosyl-L-homocysteine (EC 2.1.1.274; RXN-6723)
   enzyme: salicylate carboxymethyltransferase, encoded by Zm00036ab126080, Zm00036ab159630

Genes (2): Zm00036ab126080, Zm00036ab159630

Identifier: PWY18C3-22
Pathway class: Salicylate Biosynthesis
Linked pathways: methylsalicylate -> methylsalicylate degradation -> phenylpropanoid volatiles glycoconjugation (tomato); salicylate -> salicylate biosynthesis II
Expected taxonomic range: Magnoliopsida
Expected taxonomic range: Magnoliopsida
References: PMID 9881368, 24692651, 23955880, 26197563, 16222805, 11960742, 20462477, 23383981, 12921438, 8880210, 17810266, 15283665, 17904410, 17916738, 17916698, 19131332, 21311035, 20070566, 20059742

Summary (from the reference record of this pathway):
The organic volatile methylsalicylate is one of the more than 400 identified volatile organic compounds (VOCs) in plants detected so far [PMID 9881368] which play important roles in defining taste and aroma in fruits such as tomato [PMID 24692651]. But VOCs also represent compounds involved in plant defense through luring predators to plants preyed on by pests [PMID 23955880, 26197563, 16222805] and reproductive biology by attracting pollinators [PMID 11960742, 20462477, 23383981, 12921438]. Although hundreds of VOCs have been found in tomato, methylsalicylate belongs to the few aroma and flavor forming volatile compounds which are above the range of olfactory threshold perceivable by humans. Methylsalicylate is the principal compound (98%) found in essential oil of the perennial plant wintergreen (Gaultheria procumbens) and has been frequently used as food and medicinal additive claimed to have contributed to a drop in cardiovascular mortality in the United States. On the other side, methylsalicylate has also been under investigation because of potential poisoning effects on humans [PMID 8880210]. The catalyzing enzyme, i.e. salicylate 1-O-methyltransferase has been first characterized from Clarkia breweri which is also a member of a new methyltransferase family referred to as SABATH. Salicylate is known as an hormone that is involved in systemic disease resistant in plants, also referred to as systemic acquired resistance (SAR) [PMID 17810266, 15283665, 17904410] but growing evidence points to methylsalicylate as the transmitted signal [PMID 17916738, 17916698, 19131332, 21311035]. However, in order to initiate SAR methylsalicylate must be converted back to salicylate at the target location because in many cases O-methylester of plant hormones have been shown to be ineffective (see methylsalicylate degradation). In tomato, a cDNA encoding a salicylate O-methyltransferase (SAMT1) has been identified, cloned and expressed in E. coli and subsequently subjected to biochemical assays to determine catalytic properties of the enzyme [PMID 20070566]. It could be demonstrated that the SAMT1 encoded protein was very specific for salicylate forming methylsalicylate, hence acting as a salicylate 1-O-methyltransferase. This finding was confirmed by in vivo experiments with sense and antisense transgenic plants either producing significantly more methylsalicylate than control plants or significantly less of the methylsalicylate product [PMID 20070566]. In addition, silencing SAMT1 resulted in a higher infection rate by spider mites (Tetranychus urticae) in tomato because this plant pest became virtually undetectable for their predators. The switching-off of SAMT1 also made tomato plants more prone towards the root fungus Fusarium oxysporum indicating that SAMT1 and its encoded enzyme is able to interfere with direct and indirect plant defense reactions [PMID 20059742].
